# Protein biosynthesis > ribosome biogenesis > ribosome assembly

Organism: Tarenaya hassleriana
Source: MapMan bin assignment (PLAZA 5.0)

Protein biosynthesis > ribosome biogenesis > ribosome assembly > ribosomal protein arginine N-methyltransferase (PRMT3) (1):
- THA.LOC104799324

Identifier: 17.1.4
Parent bin: Protein biosynthesis > ribosome biogenesis
Child terms with annotated genes: Protein biosynthesis > ribosome biogenesis > ribosome assembly > ribosomal protein arginine N-methyltransferase (PRMT3) (1)
